Pentose phosphate pathway in Candidatus Parcubacteria bacterium

Genome GCA_025999335.1 (Other_Bacteria); 2 of 8 orthologous groups present.

- Rpe, Ribulose-5-phosphate 3-epimerase (COG0036; EC 5.1.3.1): KatS3mg097_058 (BCX15166.1, 258 aa)
- RpiB, Ribose 5-phosphate isomerase B (COG0698; EC 5.3.1.6): KatS3mg097_059 (BCX15167.1, 153 aa)
Not found in this genome: Zwf (COG0364), Pgl (COG0363), Gnd (COG0362), RpiA (COG0120), TktA (COG0021), TalB (COG0176)
